MapMan bin: Protein homeostasis > protein quality control > ER Quality Control (ERQC) machinery > BiP chaperone system > nucleotide exchange factor (Grp170)
Species: Fragaria vesca
Database: MapMan bin assignment (PLAZA 5.0)
Identifier: 19.1.1.2.5
Parent bin: Protein homeostasis > protein quality control > ER Quality Control (ERQC) machinery > BiP chaperone system

Genes assigned to this bin (1):
- FvH4_6g39720
